Lipid metabolism > glycerolipid biosynthesis > triacylglycerol > acyl-CoA:diacylglycerol acyltransferase activities > acyl-CoA:diacylglycerol acyltransferase (DGAT1)
Trochodendron aralioides, MapMan bin assignment (PLAZA 5.0)

Identifier: 5.2.3.1.1
Parent bin: Lipid metabolism > glycerolipid biosynthesis > triacylglycerol > acyl-CoA:diacylglycerol acyltransferase activities

Genes assigned to this bin (2):
- TAR636G2477
- TAR624G0704
